# LOC104102909 targets

Organism: Nicotiana tomentosiformis
Source: PlantRegMap

Genes with the motif in their promoter (595):
LOC104084436, LOC104084449, LOC104084526, LOC104084556, LOC104084575, LOC104084606, LOC104084758, LOC104084775, LOC104084794, LOC104084849, LOC104084857, LOC104084934, LOC104085009, LOC104085050, LOC104085068, LOC104085263, LOC104085291, LOC104085293, LOC104085294, LOC104085320, LOC104085428, LOC104085440, LOC104085513, LOC104085564, LOC104085574,
LOC104085734, LOC104085758, LOC104085813, LOC104085863, LOC104085920, LOC104086063, LOC104086067, LOC104086082, LOC104086182, LOC104086183, LOC104086264, LOC104086348, LOC104086415, LOC104086442, LOC104086446, LOC104086468, LOC104086559, LOC104086590, LOC104086642, LOC104086649, LOC104086683, LOC104086752, LOC104087009, LOC104087091, LOC104087103,
LOC104087111, LOC104087384, LOC104087467, LOC104087487, LOC104087493, LOC104087574, LOC104087654, LOC104087825, LOC104087926, LOC104087928, LOC104087942, LOC104088003, LOC104088085, LOC104088341, LOC104088356, LOC104088413, LOC104088516, LOC104088541, LOC104088615, LOC104088646, LOC104088795, LOC104088895, LOC104089108, LOC104089183, LOC104089189,
LOC104089226, LOC104089252, LOC104089366, LOC104089523, LOC104089553, LOC104089594, LOC104089903, LOC104089907, LOC104089936, LOC104089999, LOC104090006, LOC104090155, LOC104090193, LOC104090271, LOC104090272, LOC104090416, LOC104090432, LOC104090525, LOC104090680, LOC104090770, LOC104090868, LOC104090945, LOC104090954, LOC104091053, LOC104091078,
LOC104091242, LOC104091430, LOC104091436, LOC104091609, LOC104091634, LOC104091637, LOC104091638, LOC104091927, LOC104091957, LOC104091961, LOC104092040, LOC104092047, LOC104092197, LOC104092302, LOC104092380, LOC104092392, LOC104092643, LOC104092701, LOC104092711, LOC104092731, LOC104092850, LOC104092855, LOC104092943, LOC104092980, LOC104093025,
LOC104093036, LOC104093062, LOC104093394, LOC104093455, LOC104093546, LOC104093625, LOC104093661, LOC104093772, LOC104093849, LOC104093850, LOC104093884, LOC104093941, LOC104093961, LOC104093976, LOC104094028, LOC104094052, LOC104094086, LOC104094165, LOC104094167, LOC104094221, LOC104094229, LOC104094235, LOC104094353, LOC104094408, LOC104094551,
LOC104094586, LOC104094707, LOC104094713, LOC104094846, LOC104094910, LOC104095042, LOC104095235, LOC104095308, LOC104095343, LOC104095376, LOC104095392, LOC104095698, LOC104095862, LOC104095950, LOC104095953, LOC104096003, LOC104096018, LOC104096020, LOC104096117, LOC104096154, LOC104096260, LOC104096272, LOC104096303, LOC104096304, LOC104096361,
LOC104096380, LOC104096471, LOC104096491, LOC104096534, LOC104096706, LOC104096778, LOC104096800, LOC104096929, LOC104096993, LOC104097005, LOC104097025, LOC104097174, LOC104097355, LOC104097515, LOC104097678, LOC104097679, LOC104097695, LOC104097719, LOC104097725, LOC104097828, LOC104097842, LOC104097946, LOC104098137, LOC104098147, LOC104098186,
LOC104098286, LOC104098441, LOC104098582, LOC104098658, LOC104098663, LOC104098673, LOC104098733, LOC104098739, LOC104098764, LOC104098768, LOC104098830, LOC104098846, LOC104098866, LOC104098910, LOC104098928, LOC104098959, LOC104098983, LOC104098984, LOC104099213, LOC104099270, LOC104099333, LOC104099475, LOC104099611, LOC104099622, LOC104099776,
LOC104099846, LOC104099949, LOC104100055, LOC104100083, LOC104100094, LOC104100095, LOC104100153, LOC104100201, LOC104100356, LOC104100366, LOC104100434, LOC104100435, LOC104100457, LOC104100464, LOC104100515, LOC104100812, LOC104100815, LOC104101070, LOC104101095, LOC104101116, LOC104101136, LOC104101196, LOC104101211, LOC104101315, LOC104101327,
LOC104101377, LOC104101467, LOC104101478, LOC104101554, LOC104101567, LOC104101574, LOC104101780, LOC104101889, LOC104102012, LOC104102027, LOC104102031, LOC104102088, LOC104102100, LOC104102135, LOC104102139, LOC104102221, LOC104102223, LOC104102236, LOC104102317, LOC104102353, LOC104102419, LOC104102472, LOC104102500, LOC104102540, LOC104102606,
LOC104102680, LOC104102761, LOC104102899, LOC104103064, LOC104103401, LOC104103425, LOC104103467, LOC104103495, LOC104103677, LOC104103727, LOC104103867, LOC104103915, LOC104104016, LOC104104068, LOC104104092, LOC104104096, LOC104104169, LOC104104204, LOC104104260, LOC104104342, LOC104104384, LOC104104460, LOC104104477, LOC104104531, LOC104104572,
LOC104104611, LOC104104622, LOC104104691, LOC104104886, LOC104104927, LOC104105007, LOC104105014, LOC104105062, LOC104105088, LOC104105115, LOC104105201, LOC104105221, LOC104105259, LOC104105333, LOC104105385, LOC104105401, LOC104105410, LOC104105415, LOC104105526, LOC104105690, LOC104105791, LOC104105850, LOC104105854, LOC104105865, LOC104105896,
LOC104106001, LOC104106077, LOC104106127, LOC104106241, LOC104106316, LOC104106440, LOC104106559, LOC104106589, LOC104106614, LOC104106746, LOC104106838, LOC104106843, LOC104106973, LOC104106989, LOC104107018, LOC104107037, LOC104107052, LOC104107111, LOC104107171, LOC104107296, LOC104107450, LOC104107462, LOC104107473, LOC104107484, LOC104107650,
LOC104107668, LOC104107756, LOC104107847, LOC104107969, LOC104108019, LOC104108076, LOC104108122, LOC104108177, LOC104108275, LOC104108336, LOC104108344, LOC104108354, LOC104108358, LOC104108367, LOC104108377, LOC104108403, LOC104108533, LOC104108539, LOC104108555, LOC104108635, LOC104108813, LOC104108863, LOC104108889, LOC104108927, LOC104108953,
LOC104108977, LOC104109012, LOC104109103, LOC104109162, LOC104109251, LOC104109410, LOC104109463, LOC104109467, LOC104109512, LOC104109669, LOC104109728, LOC104109805, LOC104109819, LOC104109923, LOC104109978, LOC104109979, LOC104110060, LOC104110106, LOC104110206, LOC104110209, LOC104110210, LOC104110220, LOC104110297, LOC104110306, LOC104110370,
LOC104110373, LOC104110379, LOC104110589, LOC104110609, LOC104110713, LOC104110729, LOC104110843, LOC104110861, LOC104110878, LOC104110992, LOC104111164, LOC104111215, LOC104111227, LOC104111314, LOC104111322, LOC104111330, LOC104111337, LOC104111367, LOC104111411, LOC104111481, LOC104111482, LOC104111582, LOC104111583, LOC104111587, LOC104111600,
LOC104111611, LOC104111656, LOC104111660, LOC104111671, LOC104111753, LOC104111864, LOC104111977, LOC104112017, LOC104112025, LOC104112060, LOC104112172, LOC104112176, LOC104112205, LOC104112243, LOC104112281, LOC104112326, LOC104112330, LOC104112410, LOC104112510, LOC104112806, LOC104112815, LOC104112838, LOC104112909, LOC104113101, LOC104113120,
LOC104113253, LOC104113263, LOC104113352, LOC104113359, LOC104113368, LOC104113373, LOC104113405, LOC104113499, LOC104113530, LOC104113540, LOC104113564, LOC104113600, LOC104113731, LOC104113858, LOC104113983, LOC104114162, LOC104114228, LOC104114437, LOC104114439, LOC104114443, LOC104114480, LOC104114493, LOC104114582, LOC104114625, LOC104114680,
LOC104114816, LOC104114869, LOC104114876, LOC104114890, LOC104114905, LOC104114936, LOC104115080, LOC104115090, LOC104115127, LOC104115430, LOC104115441, LOC104115508, LOC104115621, LOC104115637, LOC104115643, LOC104115668, LOC104115674, LOC104115807, LOC104115864, LOC104116005, LOC104116088, LOC104116222, LOC104116317, LOC104116356, LOC104116361,
LOC104116420, LOC104116441, LOC104116559, LOC104116609, LOC104116705, LOC104116721, LOC104116739, LOC104116797, LOC104116829, LOC104116923, LOC104117232, LOC104117592, LOC104117593, LOC104117647, LOC104117651, LOC104117654, LOC104117670, LOC104117693, LOC104117716, LOC104117755, LOC104117809, LOC104117812, LOC104117899, LOC104118092, LOC104118185,
LOC104118282, LOC104118308, LOC104118370, LOC104118526, LOC104118773, LOC104118804, LOC104118855, LOC104118946, LOC104119133, LOC104119162, LOC104119291, LOC104119322, LOC104119410, LOC104119523, LOC104119549, LOC104119621, LOC104119773, LOC104119832, LOC104119843, LOC104119942, LOC104119973, LOC104119978, LOC104120058, LOC104120107, LOC104120117,
LOC104120186, LOC104120324, LOC104120375, LOC104120380, LOC104120417, LOC104120463, LOC104120492, LOC104120501, LOC104120512, LOC104120523, LOC104120573, LOC104120608, LOC104120652, LOC104120676, LOC104120689, LOC104120710, LOC104120716, LOC104120722, LOC104120730, LOC104120744, LOC104120895, LOC104121016, LOC104121030, LOC104121059, LOC104121086,
LOC104121155, LOC104121212, LOC104121380, LOC104121419, LOC104121480, LOC104121557, TRNAA-AGC, TRNAA-UGC, TRNAD-GUC, TRNAF-GAA, TRNAG-CCC, TRNAG-GCC, TRNAK-UUU, TRNAL-AAG, TRNAM-CAU, TRNAN-GUU, TRNAS-GCU, TRNAT-UGU, TRNAY-GUA, trnI
